Ligand: ADA
Organism: Callithrix jacchus

Receptors in cell-cell communication lists:
DPP4: listed by ConnectomeDB2025; inferred from the human pair; PMID 15213224